Organism: Bacillus gaemokensis. Proteins placed by automatic annotation (unreviewed entries).

Member: galactokinase (EC 2.7.1.6). Genes: galK (BAGA_14820, A0A073K6R8)
  alpha-D-galactose + ATP = alpha-D-galactose 1-phosphate + ADP + H(+) [RHEA:13553]
Member: UDP-glucose--hexose-1-phosphate uridylyltransferase (EC 2.7.7.12). Genes: galT (BAGA_14815, A0A073KKW9)
  alpha-D-galactose 1-phosphate + UDP-alpha-D-glucose = alpha-D-glucose 1-phosphate + UDP-alpha-D-galactose [RHEA:13989]
Member: UDP-glucose 4-epimerase (EC 5.1.3.2). Genes: BAGA_13475 (A0A073KG99)
  UDP-alpha-D-glucose = UDP-alpha-D-galactose [RHEA:22168]

Pathway: galactose metabolism (carbohydrate metabolism) in Bacillus gaemokensis.
